A KEGG organism pathway
Organism: Rhincodon typus (whale shark) (Eukaryotes > Animals > other Vertebrates > Cartilaginous fishes)
Genes are placed on KEGG's reference pathway by orthology. The organism may not use every step.

Reaction sequence 1:
1. beta-D-Glucose 6-phosphate => D-Glucono-1,5-lactone 6-phosphate. beta-D-Glucose 6-phosphate + NADP+ <=> D-Glucono-1,5-lactone 6-phosphate + NADPH + H+ (R02736, EC 1.1.1.363, 1.1.1.49). Catalysed by hexose-6-phosphate dehydrogenase: h6pd (109918006).
2. D-Glucono-1,5-lactone 6-phosphate => 6-Phospho-D-gluconate. D-Glucono-1,5-lactone 6-phosphate + H2O <=> 6-Phospho-D-gluconate (R02035, EC 3.1.1.31). Catalysed by 6-phosphogluconolactonase: pgls (109926256); hexose-6-phosphate dehydrogenase: h6pd.
3. 6-Phospho-D-gluconate => D-Ribulose 5-phosphate. 6-Phospho-D-gluconate + NADP+ <=> D-Ribulose 5-phosphate + CO2 + NADPH + H+ (R01528, EC 1.1.1.44). Catalysed by 6-phosphogluconate dehydrogenase: pgd (109936800). Alternatively: 6-Phospho-D-gluconate + NAD+ <=> D-Ribulose 5-phosphate + CO2 + NADH + H+ (R10221, EC 1.1.1.343). Catalysed by 6-phosphogluconate dehydrogenase: pgd.
4. D-Ribulose 5-phosphate <=> D-Xylulose 5-phosphate (R01529, EC 5.1.3.1). Catalysed by ribulose-phosphate 3-epimerase: rpe (109935138).
5. From the product of step 3: D-Ribulose 5-phosphate <=> D-Ribose 5-phosphate. D-Ribose 5-phosphate <=> D-Ribulose 5-phosphate (R01056, EC 5.3.1.6). Catalysed by ribose 5-phosphate isomerase A: rpia (109936299).
6. D-Ribose 5-phosphate + D-Xylulose 5-phosphate <=> Sedoheptulose 7-phosphate + D-Glyceraldehyde 3-phosphate. Sedoheptulose 7-phosphate + D-Glyceraldehyde 3-phosphate <=> D-Ribose 5-phosphate + D-Xylulose 5-phosphate (R01641, EC 2.2.1.1). Catalysed by transketolase: 109931653.
7. Sedoheptulose 7-phosphate + D-Glyceraldehyde 3-phosphate <=> D-Erythrose 4-phosphate + D-Fructose 6-phosphate (R08575, EC 2.2.1.2). Catalysed by transaldolase: taldo1 (109926727).
8. D-Erythrose 4-phosphate + D-Xylulose 5-phosphate <=> D-Fructose 6-phosphate + D-Glyceraldehyde 3-phosphate. D-Fructose 6-phosphate + D-Glyceraldehyde 3-phosphate <=> D-Erythrose 4-phosphate + D-Xylulose 5-phosphate (R01067, EC 2.2.1.1). Catalysed by transketolase: 109931653.
9. D-Fructose 6-phosphate <=> alpha-D-Glucose 6-phosphate. alpha-D-Glucose 6-phosphate <=> D-Fructose 6-phosphate (R13199, EC 5.3.1.9). Catalysed by glucose-6-phosphate isomerase: gpib (109918644).
10. alpha-D-Glucose 6-phosphate <=> beta-D-Glucose 6-phosphate (R02739, EC 5.3.1.9). Catalysed by glucose-6-phosphate isomerase: gpib.

Further reactions:
- D-Fructose 6-phosphate => D-Fructose 1,6-bisphosphate. ATP + D-Fructose 6-phosphate <=> ADP + D-Fructose 1,6-bisphosphate (R00756, EC 2.7.1.11). Catalysed by 6-phosphofructokinase 1: 109911438, pfkpa (109912123).
- D-Fructose 1,6-bisphosphate <=> D-Glyceraldehyde 3-phosphate. D-Fructose 1,6-bisphosphate <=> Glycerone phosphate + D-Glyceraldehyde 3-phosphate (R01068, EC 4.1.2.13). Catalysed by fructose-bisphosphate aldolase, class I: 109914710, 125481714.
- D-Ribose 5-phosphate <=> 5-Phospho-alpha-D-ribose 1-diphosphate. ATP + D-Ribose 5-phosphate <=> AMP + 5-Phospho-alpha-D-ribose 1-diphosphate (R01049, EC 2.7.6.1). Catalysed by ribose-phosphate pyrophosphokinase: prps1b (109915402), 109920625.
- D-Fructose 1,6-bisphosphate => D-Fructose 6-phosphate. D-Fructose 1,6-bisphosphate + H2O <=> D-Fructose 6-phosphate + Orthophosphate (R00762, EC 3.1.3.11). Catalysed by fructose-1,6-bisphosphatase I: 109927261, 109927262.
- alpha-D-Glucose 6-phosphate <=> beta-D-Fructose 6-phosphate (R02740, EC 5.3.1.9). Catalysed by glucose-6-phosphate isomerase: gpib.
- D-Gluconic acid => 6-Phospho-D-gluconate. ATP + D-Gluconic acid <=> ADP + 6-Phospho-D-gluconate (R01737, EC 2.7.1.12). Catalysed by gluconokinase: 109932531.
- D-Glycerate => 2-Phospho-D-glycerate. D-Glycerate + ATP <=> 2-Phospho-D-glycerate + ADP (R08572, EC 2.7.1.165). Catalysed by glycerate 2-kinase: glyctk (109913943).
- D-Glucono-1,5-lactone => D-Gluconic acid. D-Glucono-1,5-lactone + H2O <=> D-Gluconic acid (R01519, EC 3.1.1.17). Catalysed by gluconolactonase: 109917423, 109917430.
- D-Ribose <=> D-Ribose 5-phosphate. ATP + D-Ribose <=> ADP + D-Ribose 5-phosphate (R01051, EC 2.7.1.15). Catalysed by ribokinase: rbks (109927846).
- alpha-D-Ribose 1-phosphate <=> D-Ribose 5-phosphate (R01057, EC 5.4.2.2, 5.4.2.7). Catalysed by phosphoglucomutase: pgm1 (109913169); phosphoglucomutase / phosphopentomutase: 109916877.
- Sedoheptulose => Sedoheptulose 7-phosphate. ATP + Sedoheptulose <=> ADP + Sedoheptulose 7-phosphate (R01844, EC 2.7.1.14). Catalysed by sedoheptulokinase: shpk (109913098).
- 2-Deoxy-D-ribose 1-phosphate <=> 2-Deoxy-D-ribose 5-phosphate (R02749, EC 5.4.2.7). Catalysed by phosphoglucomutase / phosphopentomutase: 109916877.
- 2-Deoxy-D-ribose 5-phosphate <=> D-Glyceraldehyde 3-phosphate. 2-Deoxy-D-ribose 5-phosphate <=> D-Glyceraldehyde 3-phosphate + Acetaldehyde (R01066, EC 4.1.2.4). Catalysed by deoxyribose-phosphate aldolase: dera (109920603).
- Deoxyribose <=> 2-Deoxy-D-ribose 5-phosphate. 2-Deoxy-D-ribose 5-phosphate + ADP <=> Deoxyribose + ATP (R02750, EC 2.7.1.15). Catalysed by ribokinase: rbks.

This pathway is Pentose phosphate pathway - Rhincodon typus (whale shark).
KEGG pathway rtp00030
Class: Metabolism > Carbohydrate metabolism

Modules complete in this genome:
- Pentose phosphate pathway (Pentose phosphate cycle) (M00004)
- PRPP biosynthesis, ribose-5P => PRPP (M00005)
- Pentose phosphate pathway, oxidative phase, glucose-6P => ribulose-5P (M00006)
- Pentose phosphate pathway, non-oxidative phase, fructose-6P => ribose-5P (M00007)
